Arachidonic acid metabolism in Pyrobaculum calidifontis (strain JCM 11548 / VA1)
Subsystem of Path2Models BMID000000140479, a genome-scale metabolic model of Pyrobaculum calidifontis (strain JCM 11548 / VA1). It holds 1 reaction and 2 genes.
The model assigns no subsystems; reactions are grouped by the KEGG pathway of their KEGG reaction, so a group may be only a fragment of its pathway. Arrows are two-way because the pipeline did not curate directions.

reaction | equation | compartment | EC | gene rule | PMID
(5-Glutamyl)-peptide:amino-acid 5-glutamyltransferase | H(+) + an L-amino acid + leukotriene C4 <=> 5-L-glutamyl amino acid + leukotriene D4 | intracellular | 2.3.2.2 | PCAL_RS09080 or MetaCyc_GIX2_1756_MONOMER | -